Organism: Pelagovum pacificum SM1903, genome GCF_016134045.1 (Alphaproteobacteria); 11 of 11 orthologous groups of one pathway present.

- IlvA, Threonine deaminase (COG1171; EC 4.3.1.19): I8N54_RS00060 (WP_140194627.1, 332 aa), I8N54_RS02590 (WP_140194065.1, 323 aa), I8N54_RS12080 (WP_140197088.1, 347 aa), I8N54_RS18060 (WP_140195317.1, 309 aa)
  L-threonine = 2-oxobutanoate + NH4(+)
- IlvB, Acetolactate synthase large subunit (COG0028; EC 2.2.1.6): I8N54_RS00890 (WP_140195674.1, 547 aa), I8N54_RS07510 (WP_140193152.1, 584 aa)
  2 pyruvate + H(+) = (2S)-2-acetolactate + CO2
- IlvH, Acetolactate synthase small subunit (COG0440; EC 2.2.1.6): I8N54_RS07495 (WP_140193155.1, 187 aa)
  2 pyruvate + H(+) = (2S)-2-acetolactate + CO2
- IlvC, Ketol-acid reductoisomerase (COG0059; EC 1.1.1.86): I8N54_RS14870 (WP_140195890.1, 340 aa)
  (1) (2R)-2,3-dihydroxy-3-methylbutanoate + NADP(+) = (2S)-2-acetolactate + NADPH + H(+). (2) (2R,3R)-2,3-dihydroxy-3-methylpentanoate + NADP(+) = (S)-2-ethyl-2-hydroxy-3-oxobutanoate + NADPH + H(+)
- IlvD, Dihydroxyacid dehydratase (COG0129; EC 4.2.1.9): I8N54_RS02185 (WP_140194144.1, 580 aa), I8N54_RS07590 (WP_140193138.1, 600 aa), I8N54_RS14210 (WP_140197412.1, 573 aa), I8N54_RS15540 (WP_140196130.1, 576 aa), I8N54_RS17905 (WP_140195377.1, 587 aa)
  (2R)-2,3-dihydroxy-3-methylbutanoate = 3-methyl-2-oxobutanoate + H2O
- LeuA, Isopropylmalate synthase (COG0119; EC 2.3.3.13): I8N54_RS08390 (WP_140192996.1, 540 aa), I8N54_RS16375 (WP_140196407.1, 522 aa)
  3-methyl-2-oxobutanoate + acetyl-CoA + H2O = (2S)-2-isopropylmalate + CoA + H(+)
- LeuC, 3-isopropylmalate dehydratase large subunit (COG0065; EC 4.2.1.33): I8N54_RS18225 (WP_140195263.1, 473 aa)
  (2R,3S)-3-isopropylmalate = (2S)-2-isopropylmalate
- LeuD, 3-isopropylmalate dehydratase small subunit (COG0066; EC 4.2.1.33): I8N54_RS18230 (WP_140195261.1, 201 aa)
  (2R,3S)-3-isopropylmalate = (2S)-2-isopropylmalate
- IlvE, Branched-chain amino acid aminotransferase (COG0115; EC 2.6.1.42): I8N54_RS00105 (WP_140194608.1, 289 aa), I8N54_RS03880 (WP_140193827.1, 307 aa), I8N54_RS16720 (WP_140196532.1, 287 aa), I8N54_RS17375 (WP_140196756.1, 285 aa)
  L-leucine + 2-oxoglutarate = 4-methyl-2-oxopentanoate + L-glutamate
- AspB, Alanine aminotransferase (COG0436; EC 2.6.1.2): I8N54_RS00480 (WP_140194478.1, 388 aa), I8N54_RS00520 (WP_140194464.1, 392 aa), I8N54_RS05690 (WP_140195591.1, 400 aa), I8N54_RS08280 (WP_140193015.1, 394 aa), I8N54_RS08635 (WP_140192950.1, 389 aa), I8N54_RS09265 (WP_140192837.1, 386 aa)
  L-alanine + 2-oxoglutarate = pyruvate + L-glutamate
- TyrB, Aromatic amino acid transferase (COG1448; EC 2.6.1.57): I8N54_RS17755 (WP_140195431.1, 395 aa)
  an aromatic L-alpha-amino acid + 2-oxoglutarate = an aromatic oxo-acid + L-glutamate

Pathway or system: Isoleucine, leucine, valine biosynthesis.
